A KEGG organism pathway
Organism: Hyphomicrobium nitrativorans (Prokaryotes > Bacteria > Alphaproteobacteria > Hyphomicrobium)
Genes are placed on KEGG's reference pathway by orthology. The organism may not use every step.

Reactions:
* 2-Chloroethanol => Chloroacetaldehyde. 2-Chloroethanol + 2 Ferricytochrome c <=> Chloroacetaldehyde + 2 Ferrocytochrome c + 2 H+ (R05285, EC 1.1.2.8). Catalysed by alcohol dehydrogenase (cytochrome c): W911_07035.
* Chloroacetaldehyde => Chloroacetic acid. Chloroacetaldehyde + NAD+ + H2O <=> Chloroacetic acid + NADH + H+ (R05286, EC 1.2.1.3). Catalysed by aldehyde dehydrogenase (NAD+): W911_11700.
* Chloroacetic acid => Glycolate. Chloroacetic acid + H2O <=> Glycolate + Hydrochloric acid (R05287, EC 3.8.1.3). Catalysed by haloacetate dehalogenase: W911_06325.
* 2-Chloroethanol => Chloroacetaldehyde. 2-Chloroethanol + 2 Ferricytochrome cL <=> Chloroacetaldehyde + 2 Ferrocytochrome cL + 2 H+ (R09128, EC 1.1.2.7). Catalysed by methanol dehydrogenase (cytochrome c) subunit 1: W911_14545; methanol dehydrogenase (cytochrome c) subunit 2: W911_14530.
* trans-3-Chloroallyl aldehyde => trans-3-Chloroacrylic acid. trans-3-Chloroallyl aldehyde + H2O <=> trans-3-Chloroacrylic acid + 2 H+ (R05237, EC 1.2.1.3). Catalysed by aldehyde dehydrogenase (NAD+): W911_11700.
* cis-3-Chloroallyl aldehyde => cis-3-Chloroacrylic acid. cis-3-Chloroallyl aldehyde + H2O <=> cis-3-Chloroacrylic acid + 2 H+ (R05238, EC 1.2.1.3). Catalysed by aldehyde dehydrogenase (NAD+): W911_11700.

The pathway described above: Chloroalkane and chloroalkene degradation - Hyphomicrobium nitrativorans
KEGG pathway hni00625
Class: Metabolism > Xenobiotics biodegradation and metabolism
